Organism: Marchantia polymorpha
Source: MapMan bin assignment (MapMan store resource 538)

Genes assigned to this bin (1):
- mapoly0107s0027

MapMan bin: Protein modification > phosphorylation > protein serine/threonine phosphatase superfamily > PPP Fe-Zn-dependent phosphatase families > PP2A-class  phosphatase complexes > scaffold component A
Identifier: 18.4.25.1.2.1
Parent bin: Protein modification > phosphorylation > protein serine/threonine phosphatase superfamily > PPP Fe-Zn-dependent phosphatase families > PP2A-class  phosphatase complexes
